Pathway: ABC transporters - Acetobacterium woodii
KEGG pathway awo02010
Organism: Acetobacterium woodii (Prokaryotes > Bacteria > Clostridia > Acetobacterium)
The steps and any description are KEGG's general ones. This genome's genes are matched to them by orthology.
Class: Environmental Information Processing > Membrane transport

Interactions and regulation (reference wiring, genes placed by orthology)
Key: -> activation, -| inhibition, => induced expression, =| repressed expression, --- binding, -+- dissociation, ..> indirect effect, -/- lost interaction, ... state change.
Orthophosphate is linked to the complex of pstB + pstA + pstC + pstS (relation type not given)
L-Glutamine is linked to the complex of glnQ1 + glnP1 + glnH1 (relation type not given)
Teichoic acid is linked to the complex of Awo_c02340 [tagH] + Awo_c02330 [tagG] (relation type not given)
Taurine is linked to the complex of tauB + tauC + tauA (relation type not given)
Alkanesulfonate is linked to the complex of ssuA1 + ssuC1 + ssuA2 (relation type not given)
L-Aspartate/L-Glutamate/L-Glutamine is linked to the complex of glnH3 + glnP4/glnP5 + glnQ4 (relation type not given)
Spermidine/Putrescine is linked to the complex of potA + potB + potC + potD (relation type not given)
Fe3+ is linked to the complex of Awo_c32940 [afuB] + Awo_c32950 [afuA] (relation type not given)
Molybdate is linked to the complex of modC1/modC2 + modB1/modB2 + modA1/modA2 (relation type not given)
Bacitracin is linked to the complex of Awo_c07450 [bceA] + Awo_c07460 [bceB] (relation type not given)
L-Arginine/L-Lysine/L-Histidine is linked to the complex of Awo_c32200 [artQ] + Awo_c32190 [artR] (relation type not given)
Maltose/Maltodextrin is linked to Awo_c32920 [msmX] (relation type not given)
Betaine/Choline/L-Proline is linked to the complex of opuCA + opuCB1/opuCB2 + opuCC (relation type not given)
Galactose oligosaccharide/Cyclomaltodextrin/Maltodextrin is linked to Awo_c32920 [msmX] (relation type not given)
L-Valine/L-Leucine/L-Isoleucine is linked to the complex of livF1/livF2 + livG1/livG2 + livM1/livM2 + livH1/livH2 + livK1 group (livK1, livK2, livK3, Awo_c15530 [livK], Awo_c18350 [livK]) (relation type not given)
Bacitracin is linked to the complex of Awo_c30350 [braD] + Awo_c30340 [braE] (relation type not given)
Melibiose/Raffinose/Isomaltotriose is linked to Awo_c32920 [msmX] (relation type not given)
Mannitol/D-Sorbitol is linked to Awo_c32920 [msmX] (relation type not given)
D-Methionine is linked to the complex of metN + metI + metQ (relation type not given)
Sucrose/Maltose/alpha,alpha-Trehalose is linked to Awo_c32920 [msmX] (relation type not given)
Nickel(2+) is linked to the complex of oppF4 + oppD4 + oppC4 + oppB4 + oppA4 (relation type not given)
Cellobiose is linked to Awo_c32920 [msmX] (relation type not given)
alpha-1,5-L-Arabinobiose/alpha-1,5-L-Arabinotriose/alpha-1,5-L-Arabinotetraose is linked to Awo_c32920 [msmX] (relation type not given)
Chitobiose is linked to Awo_c32920 [msmX] (relation type not given)
D-Glucose/D-Mannose is linked to Awo_c32920 [msmX] (relation type not given)
Adenosine/Inosine/Uridine is linked to the complex of Awo_c26250 [bmpA] + rbsC1 + Awo_c26240 [nupA] + rbsC2 (relation type not given)
Zinc cation is linked to the complex of znuB + znuC + znuA (relation type not given)
Cobalt ion is linked to the complex of cbiQ1/cbiQ2 + cbiM1/cbiM2 + cbiO1/cbiO2 + cbiN (relation type not given)
Nickel is linked to the complex of cbiQ1/cbiQ2 + cbiM1/cbiM2 + cbiO1/cbiO2 (relation type not given)
Biotin is linked to bioY (relation type not given)
Biotin is linked to the complex of cbiQ3/cbiQ4/Awo_c08650 [ecfT] + cbiO4 + bioY + cbiO3 (relation type not given)

Genes
tauA (Awo_c22300): taurine ABC transport system substrate-binding protein TauA [K15551]
tauC (Awo_c22310): taurine ABC transport system permease protein TauC [K15552]
tauB (Awo_c22290): taurine ABC transport system ATP-binding protein TauB [K10831; EC 7.6.2.7]
ssuA2 (Awo_c22380): nitrate/sulfonate/bicarbonate ABC transport system substrate binding protein SsuA2 [K15553]
ssuC1 (Awo_c22370): nitrate/sulfonate/bicarbonate ABC transport system permease protein SsuC1 [K15554]
ssuA1 (Awo_c22360): nitrate/sulfonate/bicarbonate ABC transport system substrate binding protein SsuA1 [K15555; EC 7.6.2.14]
modA1 (Awo_c10420): molybdate/tungsten ABC transport system substrate binding protein ModA1 [K02020]
modA2 (Awo_c27680): molybdenum/tungsten ABC transport system substrate binding protein ModA2 [K02020]
modB1 (Awo_c10430): molybdate/tungsten ABC transport system permease protein ModB1 [K02018]
modB2 (Awo_c27670): molybdate/tungsten ABC transport system permease protein ModB2 [K02018]
modC1 (Awo_c10440): molybdate/tungsten ABC transport system ATP-binding protein ModC1 [K02017; EC 7.3.2.5]
modC2 (Awo_c27660): molybdate/tungsten ABC transport system ATP-binding protein ModC2 [K02017; EC 7.3.2.5]
Awo_c32950: ABC transport system permease protein [K02012]
Awo_c32940: putative ABC transport system permease protein [K02011]
potD (Awo_c14100): spermidine/putrescine ABC transport system binding protein PotD [K11069]
potC (Awo_c14110): spermidine/putrescine ABC transport system permease protein PotC [K11070]
potB (Awo_c14120): spermidine/putrescine ABC transport system permease protein PotB [K11071]
potA (Awo_c14130): spermidine/putrescine ABC transport system ATP-binding protein PotA [K11072; EC 7.6.2.11]
opuCC (Awo_c21370): glycine betaine/carnitine/choline ABC transport system substrate-binding protein OpuCC [K05845]
opuCB1 (Awo_c21380): glycine betaine/carnitine/choline ABC transport system permease protein OpuCB1 [K05846]
opuCB2 (Awo_c21390): glycine betaine/carnitine/choline ABC transport system permease protein OpuCB2 [K05846]
opuCA (Awo_c21400): glycine betaine/carnitine/choline ABC transport system ATP-binding protein OpuCA [K05847; EC 7.6.2.9]
Awo_c32920: sugar ABC transport system ATP-binding protein [K10112; EC 7.5.2.-]
Awo_c26250: hypothetical protein [K07335]
rbsC2 (Awo_c26230): branched chain amino acid ABC transport system permease protein RbsC2 [K23535]
rbsC1 (Awo_c26220): branched chain amino acid ABC transport system permease protein RbsC1 [K23536]
Awo_c26240: putative ABC transport system protein [K23537]
pstS (Awo_c23650): phosphate transport system phosphate-binding protein PstS [K02040]
pstC (Awo_c23640): phosphate transport system permease protein PstC [K02037]
pstA (Awo_c23630): phosphate transport system permease protein PstA [K02038]
pstB (Awo_c23620): phosphate import ATP-binding protein PstB [K02036; EC 7.3.2.1]
glnH1 (Awo_c02520): glutamine ABC transport system substrate binding protein GlnH1 [K10036]
glnP1 (Awo_c02530): glutamine ABC transport system permease protein GlnP1 [K10037]
glnQ1 (Awo_c02540): glutamine ABC transport system ATP-binding protein GlnQ1 [K10038; EC 7.4.2.1]
glnH3 (Awo_c31620): glutamine ABC transport system substrate binding protein GlnH3 [K10039]
glnP4 (Awo_c31630): glutamine ABC transport system permease GlnP4 [K10040]
glnP5 (Awo_c31640): glutamine ABC transport system permease protein GlnP5 [K10040]
glnQ4 (Awo_c31610): glutamine ABC transport system ATP-binding protein GlnQ4 [K10041; EC 7.4.2.1]
Awo_c32200: polar amino acid ABC transport system permease protein [K17077]
Awo_c32190: polar amino acid ABC transport system ATP-binding protein [K23060; EC 7.4.2.1]
livK1 (Awo_c04050): branched-chain amino binding protein precursor [K01999]
Awo_c15530: extracellular ligand-binding receptor [K01999]
Awo_c18350: putative amino acid ABC transport system periplasmic-binding protein [K01999]
livK2 (Awo_c21950): branched-chain amino binding protein precursor LivK2 [K01999]
livK3 (Awo_c22660): branched-chain amino binding protein precursor LivK3 [K01999]
livH1 (Awo_c21940): branched-chain amino acid transport system permease protein LivH1 [K01997]
livH2 (Awo_c22670): branched-chain amino acid ABC transport system permease protein LivH2 [K01997]
livM1 (Awo_c21930): branched-chain amino acid transport system permease protein LivM1 [K01998]
livM2 (Awo_c22680): branched-chain amino acid ABC transport system permease protein LivM2 [K01998]
livG1 (Awo_c21920): branched-chain amino acid transport ATP-binding protein LivG1 [K01995]
livG2 (Awo_c22690): branched-chain amino acid ABC transport ATP-binding protein LivG2 [K01995]
livF1 (Awo_c21910): branched-chain amino acid transport ATP-binding protein LivF1 [K01996]
livF2 (Awo_c22700): branched-chain amino acid ABC transport ATP-binding protein LivF2 [K01996]
metQ (Awo_c03170): D-methionine transport system substrate-binding protein MetQ [K02073]
metI (Awo_c03160): D-methionine transport system permease protein MetI [K02072]
metN (Awo_c03150): methionine transport system ATP-binding protein [K02071]
oppA4 (Awo_c00420): oligopeptide ABC transport system substrate binding protein OppA4 [K15584]
oppB4 (Awo_c00430): oligopeptide ABC transport system permease OppB4 [K15585]
oppC4 (Awo_c00440): oligopeptide ABC transport system permease OppC4 [K15586]
oppD4 (Awo_c00450): oligopeptide ABC transport system ATP-binding protein OppD4 [K15587; EC 7.2.2.11]
oppF4 (Awo_c00460): oligopeptide ABC transport system ATP-binding protein OppF4 [K10824; EC 7.2.2.11]
znuA (Awo_c12340): zinc ABC transport system zinc-binding protein ZnuA [K09815]
znuC (Awo_c12360): zinc ABC transport system permease protein ZnuC [K09816]
znuB (Awo_c12350): zinc ABC transport system ATP-binding protein ZnuB [K09817; EC 7.2.2.20]
cbiN (Awo_c10270): cobalt transport protein CbiN [K02009]
cbiM1 (Awo_c10260): cobalamin biosynthesis protein CbiM1 [K02007]
cbiM2 (Awo_c14500): cobalamin biosynthesis protein CbiM2 [K02007]
cbiQ1 (Awo_c10240): cobalt ABC transport system permease protein CbiQ1 [K02008]
cbiQ2 (Awo_c14510): cobalt/nickel ABC transport system substrate binding protein CbiQ2 [K02008]
cbiO1 (Awo_c10250): cobalt ABC transport system ATP-binding protein CbiO1 [K02006]
cbiO2 (Awo_c14520): cobalt/nickel ABC transport system ATP-binding protein CbiO2 [K02006]
bioY (Awo_c00670): biotin biosynthesis protein BioY [K03523]
Awo_c08650: putative cobalt ABC transport system permease protein [K16785]
cbiQ3 (Awo_c28320): cobalt ABC transport system permease protein CbiQ3 [K16785]
cbiQ4 (Awo_c30600): cobalt ABC transport system permease protein CbiQ4 [K16785]
cbiO4 (Awo_c28340): cobalt ABC transport system ATP-binding protein CbiO4 [K16786; EC 7.-.-.-]
cbiO3 (Awo_c28330): cobalt ABC transport system ATP-binding protein CbiO3 [K16787; EC 7.-.-.-]
Awo_c02330: ABC transport system permease protein [K09692]
Awo_c02340: ABC transport system ATP-binding protein [K09693; EC 7.5.2.4]
Awo_c07460: ABC transport system permease protein [K11632]
Awo_c07450: ABC transport system ATP-binding protein [K11631]
Awo_c00710: hypothetical protein [K20460]
Awo_c34590: hypothetical protein [K20460]
Awo_c00720: ABC transport system permease protein [K20461]
Awo_c34600: hypothetical protein [K20461]
Awo_c00700: ABC transport system ATP-binding protein [K20459]
Awo_c01540: antibiotic ABC transport system permease protein [K20491]
Awo_c34060: putative permease [K20491]
Awo_c01550: antibiotic ABC transport system permease protein [K20492]
Awo_c34070: permease [K20492]
Awo_c01530: antibiotic ABC transport system ATP-binding protein [K20490]
Awo_c34050: antibiotic ABC transport system ATP-binding protein [K20490]
Awo_c30340: putative ABC transport system permease protein [K19084]
Awo_c30350: putative ABC transport system ATP-binding protein [K19083]
ftsX (Awo_c25370): cell division protein FtsX [K09811]
ftsE (Awo_c25380): cell division ATP-binding protein FtsE [K09812]
msbA1 (Awo_c08680): lipid A ABC transport system ATP-binding protein MsbA1 [K14698; EC 7.-.-.-]
msbA2 (Awo_c08690): lipid A ABC transport system ATP-binding protein MsbA2 [K14699; EC 7.-.-.-]
Awo_c02650: ABC transport system ATP-binding/permease protein [K18887]
Awo_c04900: multidrug ABC transport system ATP-binding and permease protein [K18887]
Awo_c11940: multidrug/protein/lipid ABC transport system ATP-binding protein [K18887]
Awo_c12170: ABC transport system ATP-binding and permease protein [K18887]
Awo_c02640: ABC transport system ATP-binding/permease protein [K18888]
Awo_c04910: multidrug ABC transport system ATP-binding and permease protein [K18888]
Awo_c11950: multidrug/protein/lipid ABC transport system ATP-binding protein [K18888]
Awo_c12160: ABC transport system ATP-binding and permease protein [K18888]
Awo_c26100: putative transport protein, ATPase and permease protein [K18888]
Awo_c02750: ABC transport system ATP-binding protein [K19350]
